EMBL GEMs Marinobacterium litorale DSM 23545: Cell Envelope Biosynthesis
Organism: Marinobacterium litorale DSM 23545
118 reactions and 51 genes.
The model file names no subsystems; reactions are grouped by the subsystem or pathway that their identifiers have in BiGG, VMH, KEGG or MetaCyc, so a group may be only a fragment of its pathway.

1. 3-oxoacyl-[acyl-carrier-protein] reductase (n-C4:0) (3OAR40), EC 1.1.1.100
   Acetoacetyl-ACP + H+ + Nicotinamide adenine dinucleotide phosphate - reduced ⇌ (3R)-3-Hydroxyacyl-[acyl-carrier protein] + Nicotinamide adenine dinucleotide phosphate  (cytosol)
   Genes: WP_027852779.1 or WP_027853211.1 or WP_027854375.1

2. 3-hydroxyacyl-[acyl-carrier-protein] dehydratase (n-C4:0) (3HAD40), EC 4.2.1.58
   (3R)-3-Hydroxyacyl-[acyl-carrier protein] → But-2-enoyl-[acyl-carrier protein] + H2O  (cytosol)
   Genes: WP_027854005.1 or WP_027854657.1

3. Enoyl-[acyl-carrier-protein] reductase (NADH) (n-C4:0) (EAR40x), EC 2.3.1.-
   But-2-enoyl-[acyl-carrier protein] + H+ + Nicotinamide adenine dinucleotide - reduced → Butyryl-ACP (n-C4:0ACP) + Nicotinamide adenine dinucleotide  (cytosol)
   Genes: WP_027855646.1

4. 3-oxoacyl-[acyl-carrier-protein] synthase (n-C6:0) (3OAS60), EC 2.3.1.86
   Butyryl-ACP (n-C4:0ACP) + H+ + Malonyl-[acyl-carrier protein] → 3-Oxohexanoyl-[acyl-carrier protein] + Acyl carrier protein + CO2  (cytosol)
   Genes: WP_027854004.1 or WP_027854377.1

5. 3-oxoacyl-[acyl-carrier-protein] reductase (n-C6:0) (3OAR60), EC 2.3.1.86
   3-Oxohexanoyl-[acyl-carrier protein] + H+ + Nicotinamide adenine dinucleotide phosphate - reduced ⇌ (R)-3-Hydroxyhexanoyl-[acyl-carrier protein] + Nicotinamide adenine dinucleotide phosphate  (cytosol)
   Genes: WP_027852779.1 or WP_027853211.1 or WP_027854375.1

6. 3-hydroxyacyl-[acyl-carrier-protein] dehydratase (n-C6:0) (3HAD60), EC 4.2.1.59
   (R)-3-Hydroxyhexanoyl-[acyl-carrier protein] → H2O + Trans-Hex-2-enoyl-[acyl-carrier protein]  (cytosol)
   Genes: WP_027854005.1 or WP_027854657.1

7. Enoyl-[acyl-carrier-protein] reductase (NADH) (n-C6:0) (EAR60x), EC 2.3.1.-
   H+ + Nicotinamide adenine dinucleotide - reduced + Trans-Hex-2-enoyl-[acyl-carrier protein] → Hexanoyl-ACP (n-C6:0ACP) + Nicotinamide adenine dinucleotide  (cytosol)
   Genes: WP_027855646.1

8. 3-oxoacyl-[acyl-carrier-protein] synthase (n-C8:0) (3OAS80), EC 2.3.1.86
   H+ + Hexanoyl-ACP (n-C6:0ACP) + Malonyl-[acyl-carrier protein] → 3-Oxooctanoyl-[acyl-carrier protein] + Acyl carrier protein + CO2  (cytosol)
   Genes: WP_027854004.1 or WP_027854377.1

9. 3-oxoacyl-[acyl-carrier-protein] reductase (n-C8:0) (3OAR80), EC 2.3.1.86
   3-Oxooctanoyl-[acyl-carrier protein] + H+ + Nicotinamide adenine dinucleotide phosphate - reduced ⇌ (R)-3-Hydroxyoctanoyl-[acyl-carrier protein] + Nicotinamide adenine dinucleotide phosphate  (cytosol)
   Genes: WP_027852779.1 or WP_027853211.1 or WP_027854375.1

10. 3-hydroxyacyl-[acyl-carrier-protein] dehydratase (n-C8:0) (3HAD80), EC 4.2.1.59
   (R)-3-Hydroxyoctanoyl-[acyl-carrier protein] → H2O + Trans-Oct-2-enoyl-[acyl-carrier protein]  (cytosol)
   Genes: WP_027854005.1 or WP_027854657.1

11. Enoyl-[acyl-carrier-protein] reductase (NADH) (n-C8:0) (EAR80x), EC 2.3.1.-
   H+ + Nicotinamide adenine dinucleotide - reduced + Trans-Oct-2-enoyl-[acyl-carrier protein] → Nicotinamide adenine dinucleotide + Octanoyl-ACP (n-C8:0ACP)  (cytosol)
   Genes: WP_027855646.1

12. 3-oxoacyl-[acyl-carrier-protein] synthase (n-C10:0) (3OAS100), EC 2.3.1.86
   H+ + Malonyl-[acyl-carrier protein] + Octanoyl-ACP (n-C8:0ACP) → 3-Oxodecanoyl-[acyl-carrier protein] + Acyl carrier protein + CO2  (cytosol)
   Genes: WP_027854004.1 or WP_027854377.1

13. 3-oxoacyl-[acyl-carrier-protein] reductase (n-C10:0) (3OAR100), EC 2.3.1.86
   3-Oxodecanoyl-[acyl-carrier protein] + H+ + Nicotinamide adenine dinucleotide phosphate - reduced ⇌ (R)-3-Hydroxydecanoyl-[acyl-carrier protein] + Nicotinamide adenine dinucleotide phosphate  (cytosol)
   Genes: WP_027852779.1 or WP_027853211.1 or WP_027854375.1

14. 3-hydroxyacyl-[acyl-carrier-protein] dehydratase (n-C10:0) (3HAD100), EC 4.2.1.59
   (R)-3-Hydroxydecanoyl-[acyl-carrier protein] → H2O + Trans-Dec-2-enoyl-[acyl-carrier protein]  (cytosol)
   Genes: WP_027854005.1 or WP_027854657.1

15. Enoyl-[acyl-carrier-protein] reductase (NADH) (n-C10:0) (EAR100x), EC 2.3.1.-
   H+ + Nicotinamide adenine dinucleotide - reduced + Trans-Dec-2-enoyl-[acyl-carrier protein] → Decanoyl-ACP (n-C10:0ACP) + Nicotinamide adenine dinucleotide  (cytosol)
   Genes: WP_027855646.1

16. 3-oxoacyl-[acyl-carrier-protein] synthase (n-C12:0) (3OAS120), EC 2.3.1.86
   Decanoyl-ACP (n-C10:0ACP) + H+ + Malonyl-[acyl-carrier protein] → 3-Oxododecanoyl-[acyl-carrier protein] + Acyl carrier protein + CO2  (cytosol)
   Genes: WP_027854004.1 or WP_027854377.1

17. 3-oxoacyl-[acyl-carrier-protein] reductase (n-C12:0) (3OAR120), EC 2.3.1.86
   3-Oxododecanoyl-[acyl-carrier protein] + H+ + Nicotinamide adenine dinucleotide phosphate - reduced ⇌ (R)-3-Hydroxydodecanoyl-[acyl-carrier protein] + Nicotinamide adenine dinucleotide phosphate  (cytosol)
   Genes: WP_027852779.1 or WP_027853211.1 or WP_027854375.1

18. 3-hydroxyacyl-[acyl-carrier-protein] dehydratase (n-C12:0) (3HAD120), EC 4.2.1.59
   (R)-3-Hydroxydodecanoyl-[acyl-carrier protein] → H2O + Trans-Dodec-2-enoyl-[acyl-carrier protein]  (cytosol)
   Genes: WP_027854005.1 or WP_027854657.1

19. Enoyl-[acyl-carrier-protein] reductase (NADH) (n-C12:0) (EAR120x), EC 2.3.1.-
   H+ + Nicotinamide adenine dinucleotide - reduced + Trans-Dodec-2-enoyl-[acyl-carrier protein] → Dodecanoyl-ACP (n-C12:0ACP) + Nicotinamide adenine dinucleotide  (cytosol)
   Genes: WP_027855646.1

20. 3-oxoacyl-[acyl-carrier-protein] synthase (n-C14:0) (3OAS140), EC 2.3.1.86
   Dodecanoyl-ACP (n-C12:0ACP) + H+ + Malonyl-[acyl-carrier protein] → 3-Oxotetradecanoyl-[acyl-carrier protein] + Acyl carrier protein + CO2  (cytosol)
   Genes: WP_027854004.1 or WP_027854377.1

21. 3-oxoacyl-[acyl-carrier-protein] reductase (n-C14:0) (3OAR140), EC 2.3.1.86
   3-Oxotetradecanoyl-[acyl-carrier protein] + H+ + Nicotinamide adenine dinucleotide phosphate - reduced ⇌ (R)-3-Hydroxytetradecanoyl-[acyl-carrier protein] + Nicotinamide adenine dinucleotide phosphate  (cytosol)
   Genes: WP_027852779.1 or WP_027853211.1 or WP_027854375.1

22. 3-hydroxyacyl-[acyl-carrier-protein] dehydratase (n-C14:0) (3HAD140), EC 4.2.1.59
   (R)-3-Hydroxytetradecanoyl-[acyl-carrier protein] → H2O + Trans-Tetradec-2-enoyl-[acyl-carrier protein]  (cytosol)
   Genes: WP_027854005.1 or WP_027854657.1

23. Enoyl-[acyl-carrier-protein] reductase (NADH) (n-C14:0) (EAR140x), EC 2.3.1.-
   H+ + Nicotinamide adenine dinucleotide - reduced + Trans-Tetradec-2-enoyl-[acyl-carrier protein] → Myristoyl-ACP (n-C14:0ACP) + Nicotinamide adenine dinucleotide  (cytosol)
   Genes: WP_027855646.1

24. 3-oxoacyl-[acyl-carrier-protein] synthase (n-C16:0) (3OAS160), EC 2.3.1.86
   H+ + Malonyl-[acyl-carrier protein] + Myristoyl-ACP (n-C14:0ACP) → 3-Oxohexadecanoyl-[acyl-carrier protein] + Acyl carrier protein + CO2  (cytosol)
   Genes: WP_027854004.1 or WP_027854377.1

25. 3-oxoacyl-[acyl-carrier-protein] reductase (n-C16:0) (3OAR160), EC 2.3.1.86
   3-Oxohexadecanoyl-[acyl-carrier protein] + H+ + Nicotinamide adenine dinucleotide phosphate - reduced ⇌ R-3-hydroxypalmitoyl-[acyl-carrier protein] + Nicotinamide adenine dinucleotide phosphate  (cytosol)
   Genes: WP_027852779.1 or WP_027853211.1 or WP_027854375.1

26. 3-hydroxyacyl-[acyl-carrier-protein] dehydratase (n-C16:0) (3HAD160), EC 4.2.1.59
   R-3-hydroxypalmitoyl-[acyl-carrier protein] → H2O + Trans-Hexadec-2-enoyl-[acyl-carrier protein]  (cytosol)
   Genes: WP_027854005.1 or WP_027854657.1

27. Enoyl-[acyl-carrier-protein] reductase (NADH) (n-C16:0) (EAR160x), EC 1.3.1.9
   H+ + Nicotinamide adenine dinucleotide - reduced + Trans-Hexadec-2-enoyl-[acyl-carrier protein] → Nicotinamide adenine dinucleotide + Palmitoyl-ACP (n-C16:0ACP)  (cytosol)
   Genes: WP_027855646.1

28. 3-oxoacyl-[acyl-carrier-protein] synthase (n-C18:0) (3OAS180), EC 2.3.1.41
   H+ + Malonyl-[acyl-carrier protein] + Palmitoyl-ACP (n-C16:0ACP) → 3-Oxooctadecanoyl-[acyl-carrier protein] + Acyl carrier protein + CO2  (cytosol)
   Genes: WP_027854004.1 or WP_027854377.1

29. 3-oxoacyl-[acyl-carrier-protein] reductase (n-C18:0) (3OAR180), EC 1.1.1.100
   3-Oxooctadecanoyl-[acyl-carrier protein] + H+ + Nicotinamide adenine dinucleotide phosphate - reduced ⇌ (R)-3-Hydroxyoctadecanoyl-[acyl-carrier protein] + Nicotinamide adenine dinucleotide phosphate  (cytosol)
   Genes: WP_027852779.1 or WP_027853211.1 or WP_027854375.1

30. 3-hydroxyacyl-[acyl-carrier-protein] dehydratase (n-C18:0) (3HAD180), EC 4.2.1.61
   (R)-3-Hydroxyoctadecanoyl-[acyl-carrier protein] → H2O + Trans-octadec-2-enoyl-[acyl-carrier protein]  (cytosol)
   Genes: WP_027854005.1 or WP_027854657.1

31. Enoyl-[acyl-carrier-protein] reductase (NADH) (n-C18:0) (EAR180x), EC 1.3.1.9
   H+ + Nicotinamide adenine dinucleotide - reduced + Trans-octadec-2-enoyl-[acyl-carrier protein] → Nicotinamide adenine dinucleotide + Octadecanoyl-ACP (n-C18:0ACP)  (cytosol)
   Genes: WP_027855646.1

32. Enoyl-[acyl-carrier-protein] reductase (NADPH) (n-C18:0) (EAR180y), EC 1.3.1.10
   H+ + Nicotinamide adenine dinucleotide phosphate - reduced + Trans-octadec-2-enoyl-[acyl-carrier protein] → Nicotinamide adenine dinucleotide phosphate + Octadecanoyl-ACP (n-C18:0ACP)  (cytosol)
   Genes: WP_027855646.1

33. Acyl-[acyl-carrier-protein] synthetase (n-C14:0) (AACPS1), EC 6.2.1.20
   Acyl carrier protein + ATP + Tetradecanoate (n-C14:0) → AMP + Myristoyl-ACP (n-C14:0ACP) + Diphosphate  (cytosol)
   Genes: WP_027853174.1 or WP_051299136.1

34. Acyl-[acyl-carrier-protein] synthetase  (n-C14:1) (AACPS2), EC 6.2.1.20
   Acyl carrier protein + ATP + Tetradecenoate (n-C14:1) → AMP + Diphosphate + Cis-tetradec-7-enoyl-[acyl-carrier protein] (n-C14:1)  (cytosol)
   Genes: WP_027853174.1 or WP_051299136.1

35. 3-oxoacyl-[acyl-carrier-protein] synthase (n-C16:1) (3OAS161), EC 2.3.1.41
   H+ + Malonyl-[acyl-carrier protein] + Cis-tetradec-7-enoyl-[acyl-carrier protein] (n-C14:1) → 3-oxo-cis-palm-9-eoyl-[acyl-carrier protein] + Acyl carrier protein + CO2  (cytosol)
   Genes: WP_027854004.1

36. 3-oxoacyl-[acyl-carrier-protein] reductase (n-C16:1) (3OAR161), EC 1.1.1.100
   3-oxo-cis-palm-9-eoyl-[acyl-carrier protein] + H+ + Nicotinamide adenine dinucleotide phosphate - reduced → (R)-3-hydroxy-cis-palm-9-eoyl-[acyl-carrier protein] + Nicotinamide adenine dinucleotide phosphate  (cytosol)
   Genes: WP_027852779.1 or WP_027853211.1 or WP_027854375.1

37. 3-hydroxyacyl-[acyl-carrier-protein] dehydratase (n-C16:1) (3HAD161), EC 4.2.1.61
   (R)-3-hydroxy-cis-palm-9-eoyl-[acyl-carrier protein] → H2O + Trans-3-cis-9-palmitoleoyl-[acyl-carrier protein]  (cytosol)
   Genes: WP_027854005.1 or WP_027854657.1

38. Enoyl-[acyl-carrier-protein] reductase (NADH) (n-C16:1) (EAR161x), EC 1.3.1.9
   H+ + Nicotinamide adenine dinucleotide - reduced + Trans-3-cis-9-palmitoleoyl-[acyl-carrier protein] → Cis-hexadec-9-enoyl-[acyl-carrier protein] (n-C16:1) + Nicotinamide adenine dinucleotide  (cytosol)
   Genes: WP_027855646.1

39. 3-oxoacyl-[acyl-carrier-protein] synthase (n-C18:1) (3OAS181), EC 2.3.1.179
   H+ + Cis-hexadec-9-enoyl-[acyl-carrier protein] (n-C16:1) + Malonyl-[acyl-carrier protein] → 3-oxo-cis-vacc-11-enoyl-[acyl-carrier protein] + Acyl carrier protein + CO2  (cytosol)
   Genes: WP_027854004.1 or WP_027854377.1

40. 3-oxoacyl-[acyl-carrier-protein] reductase (n-C18:1) (3OAR181), EC 1.1.1.100
   3-oxo-cis-vacc-11-enoyl-[acyl-carrier protein] + H+ + Nicotinamide adenine dinucleotide phosphate - reduced → (R)-3-hydroxy-cis-vacc-11-enoyl-[acyl-carrier protein] + Nicotinamide adenine dinucleotide phosphate  (cytosol)
   Genes: WP_027852779.1 or WP_027853211.1 or WP_027854375.1

41. 3-hydroxyacyl-[acyl-carrier-protein] dehydratase (n-C18:1) (3HAD181), EC 4.2.1.61
   (R)-3-hydroxy-cis-vacc-11-enoyl-[acyl-carrier protein] → H2O + Trans-3-cis-11-vacceoyl-[acyl-carrier protein]  (cytosol)
   Genes: WP_027854005.1 or WP_027854657.1

42. Enoyl-[acyl-carrier-protein] reductase (NADH) (n-C18:1) (EAR181x), EC 1.3.1.9
   H+ + Nicotinamide adenine dinucleotide - reduced + Trans-3-cis-11-vacceoyl-[acyl-carrier protein] → Nicotinamide adenine dinucleotide + Cis-octadec-11-enoyl-[acyl-carrier protein] (n-C18:1)  (cytosol)
   Genes: WP_027855646.1

43. Enoyl-[acyl-carrier-protein] reductase (NADPH) (n-C18:1) (EAR181y), EC 1.3.1.10
   H+ + Nicotinamide adenine dinucleotide phosphate - reduced + Trans-3-cis-11-vacceoyl-[acyl-carrier protein] → Nicotinamide adenine dinucleotide phosphate + Cis-octadec-11-enoyl-[acyl-carrier protein] (n-C18:1)  (cytosol)
   Genes: WP_027855646.1

44. Acyl-[acyl-carrier-protein] synthetase  (n-C16:0) (AACPS3), EC 6.2.1.20
   Acyl carrier protein + ATP + Hexadecanoate (n-C16:0) → AMP + Palmitoyl-ACP (n-C16:0ACP) + Diphosphate  (cytosol)
   Genes: WP_027853174.1 or WP_051299136.1

45. Acyl-[acyl-carrier-protein] synthetase  (n-C16:1) (AACPS4)
   Acyl carrier protein + ATP + Hexadecenoate (n-C16:1) → AMP + Cis-hexadec-9-enoyl-[acyl-carrier protein] (n-C16:1) + Diphosphate  (cytosol)
   Genes: WP_027853174.1 or WP_051299136.1

46. Acyl-[acyl-carrier-protein] synthetase  (n-C18:1) (AACPS5)
   Acyl carrier protein + ATP + Octadecenoate (n-C18:1) → AMP + Cis-octadec-11-enoyl-[acyl-carrier protein] (n-C18:1) + Diphosphate  (cytosol)
   Genes: WP_027853174.1 or WP_051299136.1

47. Acyl-[acyl-carrier-protein] synthetase  (n-C18:0) (AACPS6), EC 6.2.1.20
   Acyl carrier protein + ATP + Octadecanoate (n-C18:0) → AMP + Octadecanoyl-ACP (n-C18:0ACP) + Diphosphate  (cytosol)
   Genes: WP_027853174.1 or WP_051299136.1

48. Acyl-[acyl-carrier-protein] synthetase  (n-C12:0) (AACPS7), EC 6.2.1.
   Acyl carrier protein + ATP + Dodecanoate (n-C12:0) → AMP + Dodecanoyl-ACP (n-C12:0ACP) + Diphosphate  (cytosol)
   Genes: WP_027853174.1 or WP_051299136.1

49. Acyl-[acyl-carrier-protein] synthetase  (n-C10:0) (AACPS8), EC 6.2.1.20
   Acyl carrier protein + ATP + Decanoate (n-C10:0) → AMP + Decanoyl-ACP (n-C10:0ACP) + Diphosphate  (cytosol)
   Genes: WP_027853174.1 or WP_051299136.1

50. Fatty-acyl-ACP hydrolase (FA100ACPHi), EC 3.1.2.21
   Decanoyl-ACP (n-C10:0ACP) + H2O → Acyl carrier protein + Decanoate (n-C10:0) + H+  (cytosol)

51. Acyl-[acyl-carrier-protein] synthetase  (n-C8:0) (AACPS9), EC 6.2.1.
   Acyl carrier protein + ATP + Octanoate (n-C8:0) → AMP + Octanoyl-ACP (n-C8:0ACP) + Diphosphate  (cytosol)
   Genes: WP_027853174.1 or WP_051299136.1

52. Enoyl-[acyl-carrier-protein] reductase (NADPH) (n-C16:1) (EAR161y), EC 1.3.1.10
   H+ + Nicotinamide adenine dinucleotide phosphate - reduced + Trans-3-cis-9-palmitoleoyl-[acyl-carrier protein] → Cis-hexadec-9-enoyl-[acyl-carrier protein] (n-C16:1) + Nicotinamide adenine dinucleotide phosphate  (cytosol)
   Genes: WP_027855646.1

53. Enoyl-[acyl-carrier-protein] reductase (NADPH) (n-C16:0) (EAR160y), EC 1.3.1.10
   H+ + Nicotinamide adenine dinucleotide phosphate - reduced + Trans-Hexadec-2-enoyl-[acyl-carrier protein] → Nicotinamide adenine dinucleotide phosphate + Palmitoyl-ACP (n-C16:0ACP)  (cytosol)
   Genes: WP_027855646.1

54. Enoyl-[acyl-carrier-protein] reductase (NADPH) (n-C14:0) (EAR140y), EC 2.3.1.86
   H+ + Nicotinamide adenine dinucleotide phosphate - reduced + Trans-Tetradec-2-enoyl-[acyl-carrier protein] → Myristoyl-ACP (n-C14:0ACP) + Nicotinamide adenine dinucleotide phosphate  (cytosol)
   Genes: WP_027855646.1

55. Enoyl-[acyl-carrier-protein] reductase (NADPH) (n-C12:0) (EAR120y), EC 2.3.1.86
   H+ + Nicotinamide adenine dinucleotide phosphate - reduced + Trans-Dodec-2-enoyl-[acyl-carrier protein] → Dodecanoyl-ACP (n-C12:0ACP) + Nicotinamide adenine dinucleotide phosphate  (cytosol)
   Genes: WP_027855646.1

56. Enoyl-[acyl-carrier-protein] reductase (NADPH) (n-C10:0) (EAR100y), EC 2.3.1.86
   H+ + Nicotinamide adenine dinucleotide phosphate - reduced + Trans-Dec-2-enoyl-[acyl-carrier protein] → Decanoyl-ACP (n-C10:0ACP) + Nicotinamide adenine dinucleotide phosphate  (cytosol)
   Genes: WP_027855646.1

57. Trans-2-decenoyl-ACP isomerase (T2DECAI)
   Trans-Dec-2-enoyl-[acyl-carrier protein] ⇌ Cis-dec-3-enoyl-[acyl-carrier protein] (n-C10:1)  (cytosol)
   Genes: WP_027854005.1

58. 3-oxoacyl-[acyl-carrier-protein] synthase (n-C12:1) (3OAS121), EC 2.3.1.41
   Cis-dec-3-enoyl-[acyl-carrier protein] (n-C10:1) + H+ + Malonyl-[acyl-carrier protein] → 3-oxo-cis-dodec-5-enoyl-[acyl-carrier protein] + Acyl carrier protein + CO2  (cytosol)
   Genes: WP_027854004.1

59. 3-oxoacyl-[acyl-carrier-protein] reductase (n-C12:1) (3OAR121), EC 1.1.1.100
   3-oxo-cis-dodec-5-enoyl-[acyl-carrier protein] + H+ + Nicotinamide adenine dinucleotide phosphate - reduced → (R)-3-hydroxy-cis-dodec-5-enoyl-[acyl-carrier protein] + Nicotinamide adenine dinucleotide phosphate  (cytosol)
   Genes: WP_027852779.1 or WP_027853211.1 or WP_027854375.1

60. 3-hydroxyacyl-[acyl-carrier-protein] dehydratase (n-C12:1) (3HAD121), EC 4.2.1.61
   (R)-3-hydroxy-cis-dodec-5-enoyl-[acyl-carrier protein] → H2O + Trans-3-cis-5-dodecenoyl-[acyl-carrier protein]  (cytosol)
   Genes: WP_027854005.1 or WP_027854657.1

61. Enoyl-[acyl-carrier-protein] reductase (NADH) (n-C12:1) (EAR121x), EC 1.3.1.9
   H+ + Nicotinamide adenine dinucleotide - reduced + Trans-3-cis-5-dodecenoyl-[acyl-carrier protein] → Cis-dodec-5-enoyl-[acyl-carrier protein] (n-C12:1) + Nicotinamide adenine dinucleotide  (cytosol)
   Genes: WP_027855646.1

62. 3-oxoacyl-[acyl-carrier-protein] synthase (n-C14:1) (3OAS141), EC 2.3.1.41
   Cis-dodec-5-enoyl-[acyl-carrier protein] (n-C12:1) + H+ + Malonyl-[acyl-carrier protein] → 3-oxo-cis-myristol-7-eoyl-[acyl-carrier protein] + Acyl carrier protein + CO2  (cytosol)
   Genes: WP_027854004.1

63. 3-oxoacyl-[acyl-carrier-protein] reductase (n-C14:1) (3OAR141), EC 1.1.1.100
   3-oxo-cis-myristol-7-eoyl-[acyl-carrier protein] + H+ + Nicotinamide adenine dinucleotide phosphate - reduced → (R)-3-hydroxy-cis-myristol-7-eoyl-[acyl-carrier protein] + Nicotinamide adenine dinucleotide phosphate  (cytosol)
   Genes: WP_027852779.1 or WP_027853211.1 or WP_027854375.1

64. 3-hydroxyacyl-[acyl-carrier-protein] dehydratase (n-C14:1) (3HAD141), EC 4.2.1.61
   (R)-3-hydroxy-cis-myristol-7-eoyl-[acyl-carrier protein] → H2O + Trans-3-cis-7-myristoleoyl-[acyl-carrier protein]  (cytosol)
   Genes: WP_027854005.1 or WP_027854657.1

65. Enoyl-[acyl-carrier-protein] reductase (NADH) (n-C14:1) (EAR141x), EC 1.3.1.9
   H+ + Nicotinamide adenine dinucleotide - reduced + Trans-3-cis-7-myristoleoyl-[acyl-carrier protein] → Nicotinamide adenine dinucleotide + Cis-tetradec-7-enoyl-[acyl-carrier protein] (n-C14:1)  (cytosol)
   Genes: WP_027855646.1

66. Enoyl-[acyl-carrier-protein] reductase (NADPH) (n-C14:1) (EAR141y), EC 1.3.1.10
   H+ + Nicotinamide adenine dinucleotide phosphate - reduced + Trans-3-cis-7-myristoleoyl-[acyl-carrier protein] → Nicotinamide adenine dinucleotide phosphate + Cis-tetradec-7-enoyl-[acyl-carrier protein] (n-C14:1)  (cytosol)
   Genes: WP_027855646.1

67. Enoyl-[acyl-carrier-protein] reductase (NADPH) (n-C12:1) (EAR121y), EC 1.3.1.10
   H+ + Nicotinamide adenine dinucleotide phosphate - reduced + Trans-3-cis-5-dodecenoyl-[acyl-carrier protein] → Cis-dodec-5-enoyl-[acyl-carrier protein] (n-C12:1) + Nicotinamide adenine dinucleotide phosphate  (cytosol)
   Genes: WP_027855646.1

68. Enoyl-[acyl-carrier-protein] reductase (NADPH) (n-C8:0) (EAR80y), EC 2.3.1.86
   H+ + Nicotinamide adenine dinucleotide phosphate - reduced + Trans-Oct-2-enoyl-[acyl-carrier protein] → Nicotinamide adenine dinucleotide phosphate + Octanoyl-ACP (n-C8:0ACP)  (cytosol)
   Genes: WP_027855646.1

69. Enoyl-[acyl-carrier-protein] reductase (NADPH) (n-C6:0) (EAR60y), EC 2.3.1.86
   H+ + Nicotinamide adenine dinucleotide phosphate - reduced + Trans-Hex-2-enoyl-[acyl-carrier protein] → Hexanoyl-ACP (n-C6:0ACP) + Nicotinamide adenine dinucleotide phosphate  (cytosol)
   Genes: WP_027855646.1

70. Enoyl-[acyl-carrier-protein] reductase (NADPH) (n-C4:0) (EAR40y), EC 2.3.1.86
   But-2-enoyl-[acyl-carrier protein] + H+ + Nicotinamide adenine dinucleotide phosphate - reduced → Butyryl-ACP (n-C4:0ACP) + Nicotinamide adenine dinucleotide phosphate  (cytosol)
   Genes: WP_027855646.1

71. D-alanine-D-alanine ligase (reversible) (ALAALAr), EC 6.3.2.4
   2 D-Alanine + ATP ⇌ ADP + D-Alanyl-D-alanine + H+ + Phosphate  (cytosol)
   Genes: WP_051298627.1

72. UDP-N-acetylmuramoyl-L-alanyl-D-glutamyl-meso-2,6-diaminopimeloyl-D-alanyl-D-alanine synthetase (UGMDDS), EC 6.3.2.10
   D-Alanyl-D-alanine + ATP + UDP-N-acetylmuramoyl-L-alanyl-D-gamma-glutamyl-meso-2,6-diaminopimelate → ADP + H+ + Phosphate + UDP-N-acetylmuramoyl-L-alanyl-D-glutamyl-meso-2,6-diaminopimeloyl-D-alanyl-D-alanine  (cytosol)
   Genes: WP_027853276.1

73. Phospho-N-acetylmuramoyl-pentapeptide-transferase (meso-2,6-diaminopimelate) (PAPPT3), EC 2.7.8.13
   Undecaprenyl phosphate + UDP-N-acetylmuramoyl-L-alanyl-D-glutamyl-meso-2,6-diaminopimeloyl-D-alanyl-D-alanine → Undecaprenyl-diphospho-N-acetylmuramoyl-L-alanyl-D-glutamyl-meso-2,6-diaminopimeloyl-D-alanyl-D-alanine + UMP  (cytosol)
   Genes: WP_027853275.1

74. UDP-N-acetylglucosamine-N-acetylmuramyl-(pentapeptide)pyrophosphoryl-undecaprenol N-acetylglucosamine transferase (UAGPT3), EC 2.4.1.227
   UDP-N-acetyl-D-glucosamine + Undecaprenyl-diphospho-N-acetylmuramoyl-L-alanyl-D-glutamyl-meso-2,6-diaminopimeloyl-D-alanyl-D-alanine → H+ + Undecaprenyl-diphospho-N-acetylmuramoyl-(N-acetylglucosamine)-L-ala-D-glu-meso-2,6-diaminopimeloyl-D-ala-D-ala + UDP  (cytosol)
   Genes: WP_027853273.1

75. Ethanolamine ammonia-lyase (ETHAAL), EC 4.3.1.7
   Ethanolamine → Acetaldehyde + Ammonium  (cytosol)
   Genes: WP_027855184.1 and WP_027855185.1

76. Fatty-acid-CoA ligase (decanoate transport via vectoral Co-A coupling) (FACOAL100t2pp)
   ATP [cytosol] + Coenzyme A [cytosol] + Decanoate (n-C10:0) [periplasm] + H+ [periplasm] → AMP [cytosol] + Decanoyl-CoA (n-C10:0CoA) [cytosol] + H+ [cytosol] + Diphosphate [cytosol]
   Genes: WP_027852576.1 or WP_027853140.1 or WP_027853164.1 or WP_027854206.1 or WP_027854820.1 or WP_051298902.1 or WP_051299136.1

77. Fatty-acid-CoA ligase (dodecanoate transport via vectoral Co-A coupling) (FACOAL120t2pp)
   ATP [cytosol] + Coenzyme A [cytosol] + Dodecanoate (n-C12:0) [periplasm] + H+ [periplasm] → AMP [cytosol] + Dodecanoyl-CoA (n-C12:0CoA) [cytosol] + H+ [cytosol] + Diphosphate [cytosol]
   Genes: WP_027852576.1 or WP_027853140.1 or WP_027853164.1 or WP_027854206.1 or WP_027854820.1 or WP_051298902.1 or WP_051299136.1

78. Fatty-acid-CoA ligase (tetradecanoate transport via vectoral Co-A coupling) (FACOAL140t2pp)
   ATP [cytosol] + Coenzyme A [cytosol] + H+ [periplasm] + Tetradecanoate (n-C14:0) [periplasm] → AMP [cytosol] + H+ [cytosol] + Diphosphate [cytosol] + Tetradecanoyl-CoA (n-C14:0CoA) [cytosol]
   Genes: WP_027852576.1 or WP_027853140.1 or WP_027853164.1 or WP_027854206.1 or WP_027854820.1 or WP_051298902.1 or WP_051299136.1

79. Fatty-acid-CoA thioesterase (tetradecanoate) (FACOAE140), EC 3.1.2.2
   H2O + Tetradecanoyl-CoA (n-C14:0CoA) → Coenzyme A + H+ + Tetradecanoate (n-C14:0)  (cytosol)
   Genes: WP_027852330.1

80. Fatty-acid-CoA ligase (tetradecenoate transport via vectoral Co-A coupling) (FACOAL141t2pp)
   ATP [cytosol] + Coenzyme A [cytosol] + H+ [periplasm] + Tetradecenoate (n-C14:1) [periplasm] → AMP [cytosol] + H+ [cytosol] + Diphosphate [cytosol] + Tetradecenoyl-CoA (n-C14:1CoA) [cytosol]
   Genes: WP_027852576.1 or WP_027853164.1 or WP_027854206.1 or WP_051298902.1 or WP_051299136.1

81. Fatty-acid-CoA ligase (hexadecanoate transport via vectoral Co-A coupling) (FACOAL160t2pp)
   ATP [cytosol] + Coenzyme A [cytosol] + H+ [periplasm] + Hexadecanoate (n-C16:0) [periplasm] → AMP [cytosol] + H+ [cytosol] + Palmitoyl-CoA (n-C16:0CoA) [cytosol] + Diphosphate [cytosol]
   Genes: WP_027852576.1 or WP_027853140.1 or WP_027853164.1 or WP_027854206.1 or WP_027854820.1 or WP_051298902.1 or WP_051299136.1

82. Fatty-acid-CoA thioesterase (hexadecanoate) (FACOAE160), EC 3.1.2.22
   H2O + Palmitoyl-CoA (n-C16:0CoA) → Coenzyme A + H+ + Hexadecanoate (n-C16:0)  (cytosol)
   Genes: WP_027852330.1

83. Fatty-acid-CoA ligase (hexadecenoate transport via vectoral Co-A coupling) (FACOAL161t2pp)
   ATP [cytosol] + Coenzyme A [cytosol] + H+ [periplasm] + Hexadecenoate (n-C16:1) [periplasm] → AMP [cytosol] + H+ [cytosol] + Hexadecenoyl-CoA (n-C16:1CoA) [cytosol] + Diphosphate [cytosol]
   Genes: WP_027852576.1 or WP_027853164.1 or WP_027854206.1 or WP_051298902.1 or WP_051299136.1

84. Fatty-acid-CoA thioesterase (hexadecenoate) (FACOAE161)
   H2O + Hexadecenoyl-CoA (n-C16:1CoA) → Coenzyme A + H+ + Hexadecenoate (n-C16:1)  (cytosol)
   Genes: WP_027852330.1

85. Fatty-acid-CoA ligase (octadecanoate transport via vectoral Co-A coupling) (FACOAL180t2pp)
   ATP [cytosol] + Coenzyme A [cytosol] + H+ [periplasm] + Octadecanoate (n-C18:0) [periplasm] → AMP [cytosol] + H+ [cytosol] + Diphosphate [cytosol] + Stearoyl-CoA (n-C18:0CoA) [cytosol]
   Genes: WP_027852576.1 or WP_027853164.1 or WP_027854206.1 or WP_051298902.1 or WP_051299136.1

86. Fatty-acid-CoA ligase (octadecenoate transport via vectoral Co-A coupling) (FACOAL181t2pp)
   ATP [cytosol] + Coenzyme A [cytosol] + H+ [periplasm] + Octadecenoate (n-C18:1) [periplasm] → AMP [cytosol] + H+ [cytosol] + Octadecenoyl-CoA (n-C18:1CoA) [cytosol] + Diphosphate [cytosol]
   Genes: WP_027852576.1 or WP_027853164.1 or WP_027854206.1 or WP_051298902.1 or WP_051299136.1

87. Fatty-acid-CoA ligase (hexanoate transport via vectoral Co-A coupling) (FACOAL60t2pp)
   ATP [cytosol] + Coenzyme A [cytosol] + H+ [periplasm] + Hexanoate (n-C6:0) [periplasm] → AMP [cytosol] + H+ [cytosol] + Hexanoyl-CoA (n-C6:0CoA) [cytosol] + Diphosphate [cytosol]
   Genes: WP_027852576.1 or WP_027853140.1 or WP_027853164.1 or WP_027854206.1 or WP_027854820.1 or WP_051298902.1 or WP_051299136.1

88. Fatty-acid-CoA ligase (octanoate transport via vectoral Co-A coupling) (FACOAL80t2pp)
   ATP [cytosol] + Coenzyme A [cytosol] + H+ [periplasm] + Octanoate (n-C8:0) [periplasm] → AMP [cytosol] + H+ [cytosol] + Octanoyl-CoA (n-C8:0CoA) [cytosol] + Diphosphate [cytosol]
   Genes: WP_027852576.1 or WP_027853140.1 or WP_027853164.1 or WP_027854206.1 or WP_027854820.1 or WP_051298902.1 or WP_051299136.1

89. Fatty-acid-CoA thioesterase (octanoate) (FACOAE80)
   H2O + Octanoyl-CoA (n-C8:0CoA) → Coenzyme A + H+ + Octanoate (n-C8:0)  (cytosol)

90. Glucosamine-1-phosphate N-acetyltransferase (G1PACT), EC 2.3.1.157
   Acetyl-CoA + D-Glucosamine 1-phosphate → N-Acetyl-D-glucosamine 1-phosphate + Coenzyme A + H+  (cytosol)
   Genes: WP_027853443.1 or WP_027855749.1

91. UDP-N-acetylglucosamine diphosphorylase (UAGDP), EC 2.7.7.23
   N-Acetyl-D-glucosamine 1-phosphate + H+ + UTP → Diphosphate + UDP-N-acetyl-D-glucosamine  (cytosol)
   Genes: WP_027853443.1 or WP_027855749.1

92. UDP-N-acetylglucosamine 1-carboxyvinyltransferase (UAGCVT), EC 2.5.1.7
   Phosphoenolpyruvate + UDP-N-acetyl-D-glucosamine → Phosphate + UDP-N-acetyl-3-O-(1-carboxyvinyl)-D-glucosamine  (cytosol)
   Genes: WP_027855495.1

93. UDP-N-acetylenolpyruvoylglucosamine reductase (UAPGR), EC 1.3.1.98
   H+ + Nicotinamide adenine dinucleotide phosphate - reduced + UDP-N-acetyl-3-O-(1-carboxyvinyl)-D-glucosamine → Nicotinamide adenine dinucleotide phosphate + UDP-N-acetylmuramate  (cytosol)
   Genes: WP_027852559.1

94. UDP-N-acetylmuramoyl-L-alanine synthetase (UAMAS), EC 6.3.2.8
   L-Alanine + ATP + UDP-N-acetylmuramate → ADP + H+ + Phosphate + UDP-N-acetylmuramoyl-L-alanine  (cytosol)
   Genes: WP_036232796.1

95. UDP-N-acetylmuramoyl-L-alanyl-D-glutamate synthetase (UAMAGS), EC 6.3.2.9
   ATP + D-Glutamate + UDP-N-acetylmuramoyl-L-alanine → ADP + H+ + Phosphate + UDP-N-acetylmuramoyl-L-alanyl-D-glutamate  (cytosol)
   Genes: WP_027853274.1

96. UDP-N-acetylmuramoyl-L-alanyl-D-glutamyl-meso-2,6-diaminopimelate synthetase (UAAGDS), EC 6.3.2.13
   Meso-2,6-Diaminoheptanedioate + ATP + UDP-N-acetylmuramoyl-L-alanyl-D-glutamate → ADP + H+ + Phosphate + UDP-N-acetylmuramoyl-L-alanyl-D-gamma-glutamyl-meso-2,6-diaminopimelate  (cytosol)
   Genes: WP_036232798.1

97. Alpha-D-glucose cytidylyltransferase (G1PCTYT), EC 2.7.7.33
   CTP + D-Glucose 1-phosphate + H+ ⇌ Diphosphate + CDP-glucose  (cytosol)

98. CDP glucose 4 6 dehydratase (CDPGLC46DH), EC 4.2.1.45
   CDP-glucose → H2O + CDP-4-dehydro-6-deoxy-D-glucose  (cytosol)

99. CDP 4 dehydro 6 deoxyglucose reductase (CDP4D6DGLCRx)
   H+ + Nicotinamide adenine dinucleotide - reduced + CDP-4-dehydro-6-deoxy-D-glucose → H2O + Nicotinamide adenine dinucleotide + CDP-4-dehydro-3-6-dideoxy-D-glucose  (cytosol)

100. CDP abequose synthase (CDPABEQS)
   H+ + Nicotinamide adenine dinucleotide - reduced + CDP-4-dehydro-3-6-dideoxy-D-glucose → Nicotinamide adenine dinucleotide + CDP-abequose  (cytosol)

101. Abequosyl transferase (UDCPAT)
   CDP-abequose + Undecaprenyl diphosphate galactose-rhamnose-mannose → CDP + H+ + Undecaprenyl diphosphate galactose-rhamnose-mannose-abequose  (cytosol)

102. O-antigen Acetyl-Transferase (OACT)
   Acetyl-CoA + Undecaprenyl diphosphate galactose-rhamnose-mannose-abequose → Coenzyme A + Undecaprenyl diphosphate galactose-rhamnose-mannose-abequose-acetyl  (cytosol)

103. Glucose-1-phosphate thymidylyltransferase (G1PTT), EC 2.7.7.24
   DTTP + D-Glucose 1-phosphate + H+ → DTDPglucose + Diphosphate  (cytosol)
   Genes: WP_027852947.1 or WP_027852955.1

104. DTDPglucose 4,6-dehydratase (TDPGDH), EC 4.2.1.46
   DTDPglucose → DTDP-4-dehydro-6-deoxy-D-glucose + H2O  (cytosol)
   Genes: WP_027852247.1 or WP_027852948.1 or WP_027852954.1 or WP_027854099.1 or WP_084403929.1

105. DTDP-4-dehydrorhamnose 3,5-epimerase (TDPDRE), EC 5.1.3.13
   DTDP-4-dehydro-6-deoxy-D-glucose → DTDP-4-dehydro-6-deoxy-L-mannose  (cytosol)
   Genes: WP_027852244.1 or WP_027852946.1

106. DTDP-4-dehydrorhamnose reductase (TDPDRR), EC 1.1.1.133
   DTDP-4-dehydro-6-deoxy-L-mannose + H+ + Nicotinamide adenine dinucleotide phosphate - reduced → DTDP-L-rhamnose + Nicotinamide adenine dinucleotide phosphate  (cytosol)
   Genes: WP_027852246.1 or WP_084403946.1

107. Rhamnosyl transferase (UDCPRT)
   DTDP-L-rhamnose + Undecaprenyl diphosphate galactose → DTDP + H+ + Undecaprenyl diphosphate galactose-rhamnose  (cytosol)

108. Mannosyl transferase (UDCPMT)
   GDP-D-mannose + Undecaprenyl diphosphate galactose-rhamnose → GDP + H+ + Undecaprenyl diphosphate galactose-rhamnose-mannose  (cytosol)

109. UTP-glucose-1-phosphate uridylyltransferase (irreversible) (GALUi), EC 2.7.7.9
   D-Glucose 1-phosphate + H+ + UTP → Diphosphate + UDPglucose  (cytosol)
   Genes: WP_027852736.1

110. UDPglucose 6-dehydrogenase (UDPGD), EC 1.1.1.22
   H2O + 2 Nicotinamide adenine dinucleotide + UDPglucose → 3 H+ + 2 Nicotinamide adenine dinucleotide - reduced + UDP-D-glucuronate  (cytosol)
   Genes: WP_027852734.1 or WP_027853548.1

111. Glutamine-fructose-6-phosphate transaminase (GF6PTA), EC 2.6.1.16
   D-Fructose 6-phosphate + L-Glutamine → D-Glucosamine 6-phosphate + L-Glutamate  (cytosol)
   Genes: WP_027853442.1

112. Phosphoglucosamine mutase (PGAMT), EC 5.4.2.10
   D-Glucosamine 1-phosphate ⇌ D-Glucosamine 6-phosphate  (cytosol)
   Genes: WP_027852965.1

113. Myo-inositol 1-phosphatase (MI1PP), EC 3.1.3.25
   H2O + 1D-myo-Inositol 1-phosphate → Myo-Inositol + Phosphate  (cytosol)
   Genes: WP_084404061.1 or WP_084404090.1

114. Undecaprenyl-diphosphatase (UDCPDP)
   H2O + Undecaprenyl diphosphate → H+ + Phosphate + Undecaprenyl phosphate  (cytosol)
   Genes: WP_027852899.1 or WP_036232921.1

115. Undecaprenol-phosphate galactosephosphotransferase (UDCPGT)
   2 H+ + Undecaprenyl phosphate + UDPgalactose → UMP + Undecaprenyl diphosphate galactose  (cytosol)

116. Undecaprenyl-diphosphatase (periplasm) (UDCPDPex)
   H2O + Undecaprenyl diphosphate → H+ + Phosphate + Undecaprenyl phosphate  (extracellular space)
   Genes: WP_027852899.1

117. GDP-mannose phyrophosphatase (GDPMNP), EC 3.6.1.21
   GDP-D-mannose + H2O → GMP + 2 H+ + D-Mannose 1-phosphate  (cytosol)

118. Mannose-1-phosphate guanylyltransferase (GDP) (MAN1PT2), EC 2.7.7.22
   GDP + H+ + D-Mannose 1-phosphate → GDP-D-mannose + Phosphate  (cytosol)
   Genes: WP_027852744.1 or WP_027855749.1

Genes: WP_027854005.1, WP_027854657.1, WP_027852779.1, WP_027853211.1, WP_027854375.1, WP_027854004.1, WP_027854377.1, WP_027853174.1, WP_051299136.1, WP_051298627.1, WP_027855646.1, WP_027855184.1, WP_027855185.1, WP_027852330.1, WP_027852576.1, WP_027853140.1, WP_027853164.1, WP_027854206.1, WP_027854820.1, WP_051298902.1, WP_027853443.1, WP_027855749.1, WP_027852947.1, WP_027852955.1, WP_027852736.1, WP_027853442.1, WP_027852744.1, WP_084404061.1, WP_084404090.1, WP_027853275.1, WP_027852965.1, WP_027852244.1, WP_027852946.1, WP_027852246.1, WP_084403946.1, WP_027852247.1, WP_027852948.1, WP_027852954.1, WP_027854099.1, WP_084403929.1, WP_036232798.1, WP_027855495.1, WP_027853273.1, WP_027853274.1, WP_036232796.1, WP_027852559.1, WP_027852899.1, WP_036232921.1, WP_027852734.1, WP_027853548.1, WP_027853276.1